Organism: Mycobacterium attenuatum. Proteins placed by automatic annotation (unreviewed entries).

Sub-pathway: phenylpyruvate from prephenate
Step 1 of 1: prephenate dehydratase (EC 4.2.1.51). Genes: pheA (LAUMK136_05478, A0A498QFV4)
  prephenate + H(+) = 3-phenylpyruvate + CO2 + H2O [RHEA:21648]

Pathway: L-phenylalanine biosynthesis (amino-acid biosynthesis) in Mycobacterium attenuatum.
